# Mark2
Organism: Mus musculus (translated from human by orthology)
Identifier: E9PZ55

Regulation collected from pathway and interaction resources:
- Stk11 (Serine/threonine-protein kinase STK11) activates Mark2 [BEL-Large-Corpus, HPRD, Kinexus, PhosphoNetworks, PhosphoPoint, PhosphoSite, REACH, SIGNOR, SignaLink3, Wang, dbPTM, iPTMnet, phosphoELM; PMID 14976552, 17192257, 17573348, 22238344, 28711359, 32841502, 18424437, 23331499, 19369195]
- Mark2 acts on Mark2 [BioGRID, HINT, Lit-BM-17, iPTMnet; PMID 16472737, 19966800, 27491711, 27816515, 38147543, 20360068]
- Gsk3b (Glycogen synthase kinase-3 beta) activates (majority of sources) or inhibits Mark2 [HPRD, PhosphoSite, REACH, RLIMS-P, SIGNOR, SignaLink3, Sparser, iPTMnet; PMID 16257959, 28236972, 32471307, 18424437, 23331499]
- Taok1 (Serine/threonine-protein kinase TAO1) activates Mark2 [SIGNOR, dbPTM, iPTMnet; PMID 18424437, 14976552, 17192257, 19369195]
- Prkcd (Protein kinase C delta type) acts on Mark2 [PhosphoSite; PMID 15324659, 19011111, 33705388]
- Camk1 (Calcium/calmodulin-dependent protein kinase type 1) acts on Mark2 [Lit-BM-17, REACH, Sparser, iPTMnet; PMID 17442826, 32471307]
- Prkcz (Protein kinase C zeta type) inhibits Mark2 [HPRD, Kinexus, PhosphoSite, SIGNOR, iPTMnet, phosphoELM; PMID 15324659, 15084291]
- Prkd1 (Serine/threonine-protein kinase D1) acts on Mark2 [PhosphoSite, REACH, RLIMS-P, Sparser, iPTMnet; PMID 19011111, 26848698]
- Ppp2cb (Serine/threonine-protein phosphatase 2A catalytic subunit beta isoform) acts on Mark2 [Kinexus; PMID 15324659]
- Prkaca (cAMP-dependent protein kinase catalytic subunit alpha) inhibits Mark2 [PhosphoSite, SIGNOR; PMID 25512381]
- Prkca acts on Mark2 [HPRD, PhosphoNetworks, PhosphoSite, phosphoELM; PMID 15324659]
- Signalling regulators without a cited paper, each activates Mark2: Flot2, Procr [Wang]
- Signalling regulators without a cited paper, each acts on Mark2: Prkci [HPRD, PhosphoSite, iPTMnet, phosphoELM]; Prkd2 [PhosphoSite, iPTMnet]
- Binding partners, no direction known: Ywhae [HINT, SPIKE; PMID 32707033, 35271311, 36931259, 17145710]; Ywhag [HINT, IntAct, SPIKE; PMID 16959763, 32707033, 33961781, 35271311, 36931259, 17353931]; Ywhah [HINT, IntAct; PMID 14676191, 16959763, 19553522, 19615732, 32707033, 33961781, 35271311, 36931259]; Ywhaq [BioGRID, HINT, Lit-BM-17, SPIKE; PMID 19553522, 15161933, 19011111, 32707033, 33961781, 35271311, 36931259, 17353931]